Organism: Actinorugispora endophytica. Proteins placed by automatic annotation (unreviewed entries).

Member: beta-ketoacyl-[acyl-carrier-protein] synthase III (EC 2.3.1.180). Genes: fabH (EV190_12718, A0A4R6UGK4)
  malonyl-[ACP] + acetyl-CoA + H(+) = 3-oxobutanoyl-[ACP] + CO2 + CoA [RHEA:12080]
Member: 3-oxoacyl-[acyl-carrier-protein] reductase (EC 1.1.1.100). Genes: EV190_12819 (A0A4R6UHL1)
  a (3R)-hydroxyacyl-[ACP] + NADP(+) = a 3-oxoacyl-[ACP] + NADPH + H(+) [RHEA:17397]
Member: beta-ketoacyl-[acyl-carrier-protein] synthase I (EC 2.3.1.41); beta-ketoacyl-[acyl-carrier-protein] synthase II (EC 2.3.1.179). Genes: EV190_12716 (A0A4R6UGN4)
  a fatty acyl-[ACP] + malonyl-[ACP] + H(+) = a 3-oxoacyl-[ACP] + holo-[ACP] + CO2 [RHEA:22836]
  (9Z)-hexadecenoyl-[ACP] + malonyl-[ACP] + H(+) = 3-oxo-(11Z)-octadecenoyl-[ACP] + holo-[ACP] + CO2 [RHEA:55040]
Other members. Genes: acpP (EV190_12717, A0A4R6UKF3)

Pathway: fatty acid biosynthesis (lipid metabolism) in Actinorugispora endophytica.
